MapMan bin: Photosynthesis > photophosphorylation > photosystem II > photosynthetic acclimation > non-photochemical quenching (NPQ) > qE/qZ-type quenching > xanthophyll cycle > zeaxanthin epoxidase (ZEP)
Species: Quercus lobata
Database: MapMan bin assignment (PLAZA 5.0)
Identifier: 1.1.1.5.3.1.2.2
Parent bin: Photosynthesis > photophosphorylation > photosystem II > photosynthetic acclimation > non-photochemical quenching (NPQ) > qE/qZ-type quenching > xanthophyll cycle

Genes assigned to this bin (4):
LOC115986353 ABA1 LOC115984217 QL07p005912
